# Protein biosynthesis > ribosome biogenesis > small ribosomal subunit (SSU) > SSU proteome > component uS7

Organism: Cucumis sativus
Source: MapMan bin assignment (MapMan store resource 536)

Genes assigned to this bin (6):
csav3_1g015150, csav3_2g030730, csav3_5g013080, csav3_7g022360, csav3_ung013130, csav3_ung232200

Identifier: 17.1.3.1.8
Parent bin: Protein biosynthesis > ribosome biogenesis > small ribosomal subunit (SSU) > SSU proteome
